Haecon_GEMv0.0 (haecon-GEM): Ether lipid metabolism
Organism: Haemonchus contortus
11 reactions and 9 genes.

1. MAR00703, EC 1.2.1.2
   2 H+ + 2 NADPH + palmitoyl-CoA -> CoA + hexadecanol + 2 NADP+  (peroxisome)
   Genes: V3C99_017662
   Evidence: PMID 15220348

2. 1-Alkyl-2-acyl-sn-glycero-3-phosphate phosphohydrolase, EC 3.1.3.4
   2-acyl-1-alkyl-sn-glycero-3-phosphate + H2O -> 1-alkyl-2-acylglycerol + Pi  (cytosol)
   Genes: V3C99_010606 or V3C99_014798

3. MAR07600, EC 2.7.8.2
   1-alkyl-2-acylglycerol + CDP-choline -> 1-radyl-2-acyl-sn-glycero-3-phosphocholine + CMP + H+  (cytosol)
   Genes: V3C99_017086

4. plasmanylcholine 2-acylhydrolase, EC 3.1.1.4
   1-radyl-2-acyl-sn-glycero-3-phosphocholine + H2O -> 1-organyl-2-lyso-sn-glycero-3-phosphocholine + H+ + fatty acid pool  (cytosol)
   Genes: V3C99_013268 or V3C99_018498

5. Acyl-CoA:1-alkyl-sn-glycero-3-phosphocholine O-acyltransferase, EC 2.3.1.23
   1-organyl-2-lyso-sn-glycero-3-phosphocholine + acyl-CoA pool -> 1-radyl-2-acyl-sn-glycero-3-phosphocholine + CoA  (cytosol)
   Genes: V3C99_007516

6. MAR07604, EC 2.7.8.1
   1-alkenyl-2-acylglycerol + CDP-ethanolamine <-> CMP + H+ + O-1-alk-1-enyl-2-acyl-sn-glycero-3-phosphoethanolamine  (cytosol)
   Genes: V3C99_003914 or V3C99_017086

7. plasmenylethanolamine 2-acylhydrolase, EC 3.1.1.4
   H2O + O-1-alk-1-enyl-2-acyl-sn-glycero-3-phosphoethanolamine -> 1-(1-alkenyl)-sn-glycero-3-phosphoethanolamine + H+ + fatty acid pool  (cytosol)
   Genes: V3C99_013268 or V3C99_018498

8. Acyl-CoA:1-alkenylglycerophosphoethanolamine O-acyltransferase, EC 2.3.1.23
   1-(1-alkenyl)-sn-glycero-3-phosphoethanolamine + acyl-CoA pool -> CoA + O-1-alk-1-enyl-2-acyl-sn-glycero-3-phosphoethanolamine  (cytosol)
   Genes: V3C99_007516

9. MAR07605, EC 3.1.4.4
   H2O + O-1-alk-1-enyl-2-acyl-sn-glycero-3-phosphoethanolamine -> 2-acyl-1-(1-alkenyl)-sn-glycero-3-phosphate + ethanolamine + H+  (cytosol)
   Genes: V3C99_011596

10. CDP-choline:1-alkyl-2-acetylglycerol cholinephosphotransferase, EC 2.7.8.2
   1-alkyl-2-acetyl-sn-glycerol + CDP-choline <-> 2-acetyl-1-alkyl-sn-glycero-3-phosphocholine + CMP + H+  (cytosol)
   Genes: V3C99_017086

11. fatty acyl-CoA reduction
   2 H+ + 2 NADPH + acyl-CoA pool -> CoA + 2 NADP+ + Hydroxy Alkyl Chain  (peroxisome)
   Genes: V3C99_017662